N-acetylneuraminate degradation in Streptococcus pluranimalium

Class: Amino-sugar metabolism. Proteins placed by automatic annotation (unreviewed entries).

Sub-pathway: D-fructose 6-phosphate from N-acetylneuraminate
Step 3 of 5: N-acylglucosamine-6-phosphate 2-epimerase (EC 5.1.3.9). Genes: nanE (C0J00_01160, A0A2L0D2H4)
  an N-acyl-D-glucosamine 6-phosphate = an N-acyl-D-mannosamine 6-phosphate [RHEA:23932]
Step 5 of 5: glucosamine-6-phosphate deaminase (EC 3.5.99.6). Genes: nagB (C0J00_02835, A0A2L0D2U8)
  alpha-D-glucosamine 6-phosphate + H2O = beta-D-fructose 6-phosphate + NH4(+) [RHEA:12172]
